Organism: Kovacikia minuta CCNUW1, genome GCF_020091585.1 (Cyanobacteriota); 10 of 16 orthologous groups of one pathway present.

- RsmA, 16S rRNA A1518 and A1519 N6-dimethyltransferase RsmA/KsgA/DIM1 (COG0030; EC 2.1.1.182): K9N68_RS19705 (WP_224345634.1, 280 aa)
  adenosine(1518)/adenosine(1519) in 16S rRNA + 4 S-adenosyl-L-methionine = N(6)-dimethyladenosine(1518)/N(6)-dimethyladenosine(1519) in 16S rRNA + 4 S-adenosyl-L-homocysteine + 4 H(+)
- RsmB, 16S rRNA C967 or C1407 C5-methylase, RsmB/RsmF family (COG0144; EC 2.1.1.176): K9N68_RS05715 (WP_224343519.1, 325 aa), K9N68_RS18310 (WP_224339851.1, 481 aa)
  cytidine(967) in 16S rRNA + S-adenosyl-L-methionine = 5-methylcytidine(967) in 16S rRNA + S-adenosyl-L-homocysteine + H(+)
- RsmD, 16S rRNA G966 N2-methylase RsmD (COG0742; EC 2.1.1.171): K9N68_RS18670 (WP_224339914.1, 200 aa)
  guanosine(966) in 16S rRNA + S-adenosyl-L-methionine = N(2)-methylguanosine(966) in 16S rRNA + S-adenosyl-L-homocysteine + H(+)
- RsmE, 16S rRNA U1498 N3-methylase RsmE (COG1385; EC 2.1.1.193): K9N68_RS30665 (WP_224341944.1, 262 aa)
  uridine(1498) in 16S rRNA + S-adenosyl-L-methionine = N(3)-methyluridine(1498) in 16S rRNA + S-adenosyl-L-homocysteine + H(+)
- RsmG, 16S rRNA G527 N7-methylase RsmG (COG0357; EC 2.1.1.170): K9N68_RS19700 (WP_225938582.1, 287 aa)
  guanosine(527) in 16S rRNA + S-adenosyl-L-methionine = N(7)-methylguanosine(527) in 16S rRNA + S-adenosyl-L-homocysteine
- RmsH, 16S rRNA C1402 N4-methylase RsmH (COG0275; EC 2.1.1.199): K9N68_RS09355 (WP_224345545.1, 286 aa)
  cytidine(1402) in 16S rRNA + S-adenosyl-L-methionine = N(4)-methylcytidine(1402) in 16S rRNA + S-adenosyl-L-homocysteine + H(+)
- RsmI, 16S rRNA C1402 (ribose-2'-O) methylase RsmI (COG0313; EC 2.1.1.198): K9N68_RS33035 (WP_224342358.1, 280 aa)
  cytidine(1402) in 16S rRNA + S-adenosyl-L-methionine = 2'-O-methylcytidine(1402) in 16S rRNA + S-adenosyl-L-homocysteine + H(+)
- RimM, 16S rRNA maturation factor RimM (COG0806): K9N68_RS09475 (WP_224344152.1, 213 aa)
- RsuA, 16S rRNA U516 or 23S rRNA U2605 pseudouridylate synthase RsuA (COG1187; EC 5.4.99.19): K9N68_RS03110 (WP_224343062.1, 263 aa), K9N68_RS33205 (WP_224342384.1, 194 aa)
  uridine(516) in 16S rRNA = pseudouridine(516) in 16S rRNA
- YbeY, 16S rRNA maturation RNase YbeY (COG0319): K9N68_RS05425 (WP_224343469.1, 178 aa)
Not found in this genome: RsmC (COG2813), IMP4 (COG2136), Nop10 (COG2260), Tsr3 (COG2042), GAR1 (COG3277), RlmE (COG0293)

Pathway or system: 16S rRNA modification.
